Target: Ltbr
Organism: Mus musculus (translated from human by orthology)
Evidence: text mining, prediction, high-throughput screens or automatic expansion of pathway diagrams; not curated as such by hand
Identifier: P50284
Protein name: Tumor necrosis factor receptor superfamily member 3

Text-mined or predicted regulation:
- Transcription factors without a cited paper, each regulates transcription of Ltbr: Cebpa, Ctcf, E2f1, Esr1, Foxa1, Hnf4a, Mitf, Stat1, Tfap2c [PAZAR, DoRothEA confidence D]; Cebpb [ENCODE-proximal]